A KEGG organism pathway
Organism: Fannyhessea vaginae (Prokaryotes > Bacteria > Actinomycetota > Fannyhessea)
Derived from the reference map by orthology, which does not show that the pathway is active here.

Reactions:
  D-Fructose 6-phosphate <=> D-Mannose 6-phosphate. D-Mannose 6-phosphate <=> D-Fructose 6-phosphate (R00772, EC 5.3.1.8). Catalysed by mannose-6-phosphate isomerase: I6G91_00450.
  D-Fructose => D-Fructose 6-phosphate. ATP + D-Fructose <=> ADP + D-Fructose 6-phosphate (R00760, EC 2.7.1.4). Catalysed by fructokinase: I6G91_01470.
  D-Fructose 1,6-bisphosphate <=> D-Glyceraldehyde 3-phosphate. D-Fructose 1,6-bisphosphate <=> Glycerone phosphate + D-Glyceraldehyde 3-phosphate (R01068, EC 4.1.2.13). Catalysed by fructose-bisphosphate aldolase, class II: I6G91_00980, I6G91_03335, I6G91_03595.
  D-Glyceraldehyde 3-phosphate <=> Glycerone phosphate (R01015, EC 5.3.1.1). Catalysed by triosephosphate isomerase (TIM): I6G91_02915, I6G91_03360.
  D-Fructose 1-phosphate <=> Glycerone phosphate + D-Glyceraldehyde (R02568, EC 4.1.2.13). Catalysed by fructose-bisphosphate aldolase, class II: I6G91_00980, I6G91_03335, I6G91_03595.
  D-Fructose 1-phosphate => D-Fructose 1,6-bisphosphate. ATP + D-Fructose 1-phosphate <=> ADP + D-Fructose 1,6-bisphosphate (R13203, EC 2.7.1.56). Catalysed by 1-phosphofructokinase: pfkB (I6G91_00460).
  D-Fructose => D-Fructose 1-phosphate. Protein N(pi)-phospho-L-histidine + D-Fructose <=> Protein histidine + D-Fructose 1-phosphate (R03232, EC 2.7.1.202). Catalysed by fructose PTS system EIIA component: I6G91_00445; fructose PTS system EIIBC or EIIC component: I6G91_00440.
  D-Mannose => D-Mannose 6-phosphate. Protein N(pi)-phospho-L-histidine + D-Mannose <=> Protein histidine + D-Mannose 6-phosphate (R02630, EC 2.7.1.191). Catalysed by mannose PTS system EIIAB component: I6G91_00625; mannose PTS system EIIC component: I6G91_00630; mannose PTS system EIID component: I6G91_00635.
  L-Rhamnulose 1-phosphate => (S)-Lactaldehyde + Glycerone phosphate. L-Rhamnulose 1-phosphate <=> Glycerone phosphate + (S)-Lactaldehyde (R02263, EC 4.1.2.19). Catalysed by rhamnulose-1-phosphate aldolase: rhaD (I6G91_00975).
  D-Allose 6-phosphate <=> D-Allulose 6-phosphate (R09030, EC 5.3.1.6). Catalysed by ribose 5-phosphate isomerase B: rpiB (I6G91_03965).

The pathway described above: Fructose and mannose metabolism - Fannyhessea vaginae
KEGG pathway fvg00051
Class: Metabolism > Carbohydrate metabolism
